A KEGG organism pathway
Organism: Afipia carboxydohydrogena (Prokaryotes > Bacteria > Alphaproteobacteria > Afipia)
Derived from the reference map by orthology, which does not show that the pathway is active here.

Reactions
  5-Oxopentanoate <=> Glutarate. 5-Oxopentanoate + NAD+ + H2O <=> Glutarate + NADH + H+ (R02401, EC 1.2.1.20). Catalysed by succinate-semialdehyde dehydrogenase / glutarate-semialdehyde dehydrogenase: AFIC_002470.
  (S)-2-Hydroxyglutarate => 2-Oxoglutarate. (S)-2-Hydroxyglutarate + Quinone <=> 2-Oxoglutarate + Hydroquinone (R12217, EC 1.1.5.13). Catalysed by (S)-2-hydroxyglutarate dehydrogenase: lhgO (AFIC_000907).
  Glutaryl-CoA => Crotonoyl-CoA. Glutaryl-CoA + Electron-transferring flavoprotein <=> Crotonoyl-CoA + Reduced electron-transferring flavoprotein + CO2 (R02488, EC 1.3.8.6). Catalysed by glutaryl-CoA dehydrogenase: AFIC_002316, AFIC_002501.
  Crotonoyl-CoA => (S)-3-Hydroxybutanoyl-CoA. (S)-3-Hydroxybutanoyl-CoA <=> Crotonoyl-CoA + H2O (R03026, EC 4.2.1.17). Catalysed by enoyl-CoA hydratase: AFIC_002499; 3-hydroxyacyl-CoA dehydrogenase / enoyl-CoA hydratase / 3-hydroxybutyryl-CoA epimerase: AFIC_000947.
  (S)-3-Hydroxybutanoyl-CoA <=> Acetoacetyl-CoA. (S)-3-Hydroxybutanoyl-CoA + NAD+ <=> Acetoacetyl-CoA + NADH + H+ (R01975, EC 1.1.1.35). Catalysed by 3-hydroxyacyl-CoA dehydrogenase / enoyl-CoA hydratase / 3-hydroxybutyryl-CoA epimerase: AFIC_000947.
  Acetoacetyl-CoA => Acetyl-CoA. 2 Acetyl-CoA <=> CoA + Acetoacetyl-CoA (R00238, EC 2.3.1.9). Catalysed by acetyl-CoA C-acetyltransferase: AFIC_000365, AFIC_000946.
  [Dihydrolipoyllysine-residue succinyltransferase] S-glutaryldihydrolipoyllysine => Glutaryl-CoA. Glutaryl-CoA + Enzyme N6-(dihydrolipoyl)lysine <=> CoA + [Dihydrolipoyllysine-residue succinyltransferase] S-glutaryldihydrolipoyllysine (R02571, EC 2.3.1.61). Catalysed by 2-oxoglutarate dehydrogenase E2 component (dihydrolipoamide succinyltransferase): odhB (AFIC_003064).
  Enzyme N6-(dihydrolipoyl)lysine => Enzyme N6-(lipoyl)lysine. Enzyme N6-(dihydrolipoyl)lysine + NAD+ <=> Enzyme N6-(lipoyl)lysine + NADH + H+ (R07618, EC 1.8.1.4). Catalysed by dihydrolipoyl dehydrogenase: lpdA (AFIC_001625), lpdA (AFIC_003063).
  L-Lysine <=> (3S)-3,6-Diaminohexanoate (R00461, EC 5.4.3.2). Catalysed by lysine 2,3-aminomutase: AFIC_001805.
  D-Lysine <=> 6-Amino-2-oxohexanoate. D-Lysine + 2-Oxo acid <=> 6-Amino-2-oxohexanoate + D-Amino acid (R02851, EC 2.6.1.21). Catalysed by D-alanine transaminase: AFIC_001746.
  4-Trimethylammoniobutanal => 4-Trimethylammoniobutanoate. 4-Trimethylammoniobutanal + NAD+ + H2O <=> 4-Trimethylammoniobutanoate + NADH + H+ (R03283, EC 1.2.1.3). Catalysed by aldehyde dehydrogenase (NAD+): AFIC_000845.

The pathway described above: Lysine degradation - Afipia carboxydohydrogena
KEGG pathway pcax00310
Class: Metabolism > Amino acid metabolism
